Bacterial cellulose biosynthesis in Dissulfurirhabdus thermomarina

Class: Glycan metabolism. Proteins placed by automatic annotation (unreviewed entries).

Other members. Genes: G3N55_11490 (A0A6N9TQB7)
